superpathway of pyrimidine deoxyribonucleoside salvage

Organism: Manihot esculenta
Source: CassavaCyc enzyme list, placed on PMN pathways by enzyme name (computationally predicted pathway/genome database)

Identifier: PWY-7200
Pathway class: Pyrimidine Nucleotide Salvage
Sub-pathways: pyrimidine deoxyribonucleosides salvage; pyrimidine deoxyribonucleotide phosphorylation
Evidence in the reference record: computational

Summary (from the reference record of this pathway):
General Background Deoxyribonucleotides are synthesised de novo at the diphosphate level through reduction of the 2’-hydroxyl group of the corresponding ribonucleotides (see pyrimidine deoxyribonucleotides de novo biosynthesis I). This reduction is mediated by the key enzyme ribonucleoside-diphosphate reductase. The de novo synthesis of ribonucleotides is very expensive, and organisms have adapted to salvage potential precursors from their environment. Since nucleotides can not be imported into the cell due to the negative charge of the phosphate groups, salvage is limited to free bases and nucleosides. Salvage is very important for many types of organisms and cells. It has been shown that in quiescent or terminally differentiated mammalian cells, resting in the G0 phase, ribonucleotide reductase is not produced due to a block during transcription and the cells rely on salvage for deoxyribonucleotides for DNA repair [PMID 3044582, 1696835]. Similarly, the salvage pathway is the sole provider of deoxyribonucleotides to be used in DNA repair or mitochondrial DNA replication in G1 cells. Studies with the plant Arabidopsis thaliana showed that uracil salvage is necessary for early development [PMID 19563437] and that uridine salvage plays a crucial role in photoassimilate allocation and partioning [PMID 21828290]. The deoxyribonucleosides enter through the cell membrane by facilitated diffusion via a low affinity, high capacity, non-concentrative nucleoside carrier protein with a wide specificity, possessed by almost all animal cells [PMID 3048401]. The next step in the salvage pathway is the phosphorylation of the nucleosides to monophosphates. Once phosphorylation occurs, the nucleotides are trapped intracellularly due to their negative charge. About This Pathway Deoxyribonucleoside kinases salvage deoxyribonucleosides by phosphorylating them at the 5' position. The key enzymes in the salvage of pyrimidine deoxyribonucleosides are thymidine kinase (EC 2.7.1.21), (which also phosphorylates deoxyuridine) and deoxycytidine kinase (EC 2.7.1.74). This salvage pathway is well characterized in bacteria [PMID 402352], mammals [PMID 7494863], and plants [PMID 22897443]. Mammalian cells contain both of these kinases. In humans deoxycytidine kinase is encoded by the DCK gene, while two isozymes, encoded by TK1 and TK2, catalyze thymidine kinase activity [PMID 6281270, 8380161]. Arabidopsis thaliana posseses two thymidine kinase genes (TK1a and TK1b), and a broad substrate range deoxynucleoside kinase encoded by a single DNK gene that can phosphorylate both 2'-deoxyuridine and 2'-deoxycytidine [PMID 22897443]. Most eubacteria also employ this salvage pathway. However, some organisms, including Escherichia coli and Salmonella enterica enterica serovar Typhi, lack the enzyme that phosphorylates deoxycytidine. The yeast Saccharomyces cerevisiae does not have any deoxyribonucleoside kinases, and thus does not possess this pathway. In addition to these two kinases, the pathway also shows how 2'-deoxycytidine can be salvaged for the synthesis of deoxythymidine nucleotides. This is enabled by deamination to 2'-deoxyuridine, followed by phosphorylation by thymidine kinase to form dUMP. The latter can be converted directly to dTMP by the action of thymidylate synthase (EC 2.1.1.45). Once formed, the monophosphates are phosphorylated further to form the triphosphates that are required for DNA synthesis. dTMP is phosphorylated to the diphosphate form by a specific dTMP kinase (EC 2.7.4.9), while dCMP is phosphorylated in eukaryotes by the bifunctional UMP/CMP kinase (EC 2.7.4.14) and in prokaryotes by a dedicated (d)CMP kinase (EC 2.7.4.25). Both diphosphates, dUDP and dCDP, are phosphorylated to the triphosphate forms by the broad-substrate range nucleoside-diphosphate kinase (EC 2.7.4.6).

Reactions in order:
[pyrimidine deoxyribonucleosides salvage]
1. H+ + H2O + 2'-deoxycytidine => 2'-deoxyuridine + ammonium (EC 3.5.4.5; CYTIDEAM-RXN)
   enzyme: deoxycytidine deaminase, encoded by Manes.01G223600, Manes.05G000800
2. 2'-deoxyuridine + ATP => H+ + dUMP + ADP (EC 2.7.1.145, 2.7.1.21; DURIDKI-RXN)
   no enzyme is linked to this step in the database
3. a 5,10-methylenetetrahydrofolate + dUMP => dTMP + a 7,8-dihydrofolate (EC 2.1.1.45; THYMIDYLATESYN-RXN)
   enzyme: thymidylate synthase, encoded by Manes.11G084400, Manes.18G020100, Manes.04G073700
4. thymidine + ATP => H+ + dTMP + ADP (EC 2.7.1.145, 2.7.1.21; THYKI-RXN)
   enzyme: thymidine kinase, encoded by Manes.02G135700, Manes.02G135800, Manes.11G116900, Manes.12G062301, Manes.13G021201, Manes.13G021700, Manes.13G021800, Manes.13G064000, Manes.04G045800, Manes.01G168200
5. 2'-deoxycytidine + a nucleoside triphosphate => dCMP + a nucleoside diphosphate + H+ (EC 2.7.1.74; DEOXYCYTIDINE-KINASE-RXN)
   enzyme: 2'-deoxycytidine kinase, encoded by Manes.02G194600, Manes.18G103500
   follows step 1
[pyrimidine deoxyribonucleotide phosphorylation]
6. ATP + dCMP => ADP + dCDP (EC 2.7.4.25, 2.7.4.14, 2.7.4.13; RXN-7913)
   enzyme: dCMP kinase, encoded by Manes.05G059600
7. ATP + dCDP => ADP + dCTP (EC 2.7.4.6; DCDPKIN-RXN)
   no enzyme is linked to this step in the database
8. ATP + dTMP => ADP + dTDP (EC 2.7.4.12, 2.7.4.13, 2.7.4.9; DTMPKI-RXN)
   enzyme: dTMP kinase, encoded by Manes.06G007550, Manes.03G209100, Manes.14G169300, Manes.14G170700
9. ATP + dTDP => ADP + dTTP (EC 2.7.4.6; DTDPKIN-RXN)
   no enzyme is linked to this step in the database

Genes (22): Manes.01G223600, Manes.05G000800, Manes.11G084400, Manes.18G020100, Manes.04G073700, Manes.02G135700, Manes.02G135800, Manes.11G116900, Manes.12G062301, Manes.13G021201, Manes.13G021700, Manes.13G021800, Manes.13G064000, Manes.04G045800, Manes.01G168200, Manes.02G194600, Manes.18G103500, Manes.05G059600, Manes.06G007550, Manes.03G209100, Manes.14G169300, Manes.14G170700
